# Nonribosomal peptide structures - Phascolarctobacterium faecium
KEGG pathway pfac01054
Organism: Phascolarctobacterium faecium (Prokaryotes > Bacteria > other Bacillota > Phascolarctobacterium)
The steps and any description are KEGG's general ones. This genome's genes are matched to them by orthology.
Class: Metabolism > Metabolism of terpenoids and polyketides

[Genes]
PFJ30894_02184: Aspartate racemase [K01779; EC 5.1.1.13]

[Compounds on the reference map, across all species]
L-Serine; Viomycin; Bleomycin B2; Microcystin LR; Gramicidin S; Pristinamycin IA; Mycosubtilin; Tyrocidine; Fengycin; Surfactin; Lichenysin D; Iturin A; Bacillomycin D; Syringomycin; Bacitracin A; Aminomalonyl-[acp]; Colibactin
